Pathway: Quorum sensing - Pseudaeromonas aegiceratis
KEGG pathway pagi02024
Organism: Pseudaeromonas aegiceratis (Prokaryotes > Bacteria > other Gammaproteobacteria > Pseudaeromonas)
The steps and any description are KEGG's general ones. This genome's genes are matched to them by orthology.
Class: Cellular Processes > Cellular community - prokaryotes

## Interactions and regulation (reference wiring, genes placed by orthology)
  Key: -> activation, -| inhibition, => induced expression, =| repressed expression, --- binding, -+- dissociation, ..> indirect effect, -/- lost interaction, ... state change.
  luxS is linked to the complex of ABHF91_03665 [luxQ] + ABHF91_03670 [luxP] via AI-2
  luxS is linked to R-THMF (relation type not given)
  crp => ABHF91_16870 [zur]

## Genes
  luxS (ABHF91_15010): (GenBank) S-ribosylhomocysteine lyase [K07173; EC 4.4.1.21]
  ABHF91_03670: substrate-binding domain-containing protein [K10910]
  ABHF91_03665: ATP-binding protein [K10909; EC 2.7.13.3, 3.1.3.-]
  hfq (ABHF91_02340): (GenBank) RNA chaperone Hfq [K03666]
  hfq (ABHF91_03870): (GenBank) RNA chaperone Hfq [K03666]
  ABHF91_11295: anthranilate synthase component 1 [K01657; EC 4.1.3.27]
  ABHF91_11300: aminodeoxychorismate/anthranilate synthase component II [K01658; EC 4.1.3.27]
  aroG (ABHF91_08430): (GenBank) 3-deoxy-7-phosphoheptulonate synthase AroG [K01626; EC 2.5.1.54]
  ABHF91_10880: 3-deoxy-7-phosphoheptulonate synthase [K01626; EC 2.5.1.54]
  ABHF91_11675: 3-deoxy-7-phosphoheptulonate synthase [K01626; EC 2.5.1.54]
  ABHF91_14130: APC family permease [K20265]
  ABHF91_00355: ABC transporter substrate-binding protein [K02055]
  ABHF91_07410: extracellular solute-binding protein [K02055]
  ABHF91_00340: ABC transporter permease [K02053]
  ABHF91_07395: ABC transporter permease [K02053]
  ABHF91_00345: ABC transporter permease [K02054]
  ABHF91_07400: ABC transporter permease subunit [K02054]
  ABHF91_00350: ABC transporter ATP-binding protein [K02052]
  ABHF91_07390: ABC transporter ATP-binding protein [K02052]
  ABHF91_01005: branched-chain amino acid ABC transporter substrate-binding protein [K01999]
  livH (ABHF91_01010): (GenBank) high-affinity branched-chain amino acid ABC transporter permease LivH [K01997]
  ABHF91_01015: high-affinity branched-chain amino acid ABC transporter permease LivM [K01998]
  livG (ABHF91_01020): (GenBank) high-affinity branched-chain amino acid ABC transporter ATP-binding protein LivG [K01995]
  ABHF91_01025: ATP-binding cassette domain-containing protein [K01996]
  ABHF91_02970: long-chain fatty acid--CoA ligase [K01897; EC 6.2.1.3]
  fadD (ABHF91_08695): (GenBank) long-chain-fatty-acid--CoA ligase FadD [K01897; EC 6.2.1.3]
  crp (ABHF91_03345): (GenBank) cAMP-activated global transcriptional regulator CRP [K10914]
  ABHF91_16870: transcriptional repressor [K09823]
  ABHF91_04270: glycosyl hydrolase [K01218; EC 3.2.1.78]
  ribA (ABHF91_09920): (GenBank) GTP cyclohydrolase II [K01497; EC 3.5.4.25]
  ribD (ABHF91_13545): (GenBank) bifunctional diaminohydroxyphosphoribosylaminopyrimidine deaminase/5-amino-6-(5-phosphoribosylamino)uracil reductase RibD [K11752; EC 3.5.4.26, 1.1.1.193]
  ABHF91_08985: DMT family transporter [K09936]
  ABHF91_02410: efflux transporter outer membrane subunit [K18139]
  ABHF91_04175: efflux transporter outer membrane subunit [K18139]
  ABHF91_10725: efflux transporter outer membrane subunit [K18139]
  ABHF91_11615: efflux transporter outer membrane subunit [K18139]
  ABHF91_10035: ABC transporter substrate-binding protein [K15580]
  oppB (ABHF91_10030): (GenBank) oligopeptide ABC transporter permease OppB [K15581]
  oppC (ABHF91_10025): (GenBank) oligopeptide ABC transporter permease OppC [K15582]
  ABHF91_10020: ABC transporter ATP-binding protein [K15583]
  oppF (ABHF91_10015): (GenBank) murein tripeptide/oligopeptide ABC transporter ATP binding protein OppF [K10823]
  ABHF91_12705: ABC transporter substrate-binding protein [K02035]
  ABHF91_13505: ABC transporter substrate-binding protein [K02035]
  ABHF91_12700: ABC transporter permease [K02033]
  ABHF91_13500: ABC transporter permease [K02033]
  ddpC (ABHF91_12695): (GenBank) D,D-dipeptide ABC transporter permease [K02034]
  ABHF91_13495: ABC transporter permease [K02034]
  ABHF91_12690: ABC transporter ATP-binding protein [K02031]
  ABHF91_13510: ABC transporter ATP-binding protein [K02031]
  ABHF91_12685: ABC transporter ATP-binding protein [K02032]
  yidC (ABHF91_17250): (GenBank) membrane protein insertase YidC [K03217]
  ABHF91_03745: S8 family serine peptidase [K14645; EC 3.4.21.-]
  secE (ABHF91_15750): (GenBank) preprotein translocase subunit SecE [K03073]
  secG (ABHF91_06810): (GenBank) preprotein translocase subunit SecG [K03075]
  secY (ABHF91_01890): (GenBank) preprotein translocase subunit SecY [K03076]
  yajC (ABHF91_05325): (GenBank) preprotein translocase subunit YajC [K03210]
  secA (ABHF91_15330): (GenBank) preprotein translocase subunit SecA [K03070; EC 7.4.2.8]
  secB (ABHF91_16025): (GenBank) protein-export chaperone SecB [K03071]
  ffh (ABHF91_15145): (GenBank) signal recognition particle protein [K03106; EC 3.6.5.4]
  ABHF91_04580
  ABHF91_16835
